TCA cycle, glyoxylate bypass in Allochromatium vinosum DSM 180

Genome GCF_000025485.1 (Gammaproteobacteria); 2 of 2 orthologous groups present.

- AceA, Isocitrate lyase (COG2224; EC 4.1.3.1): ALVIN_RS09180 (WP_012971046.1, 435 aa)
- AceB, Malate synthase (COG2225; EC 2.3.3.9): ALVIN_RS13010 (WP_012971784.1, 724 aa)
